Galactose metabolism in Pedobacter hiemivivus

Class: Carbohydrate metabolism. Proteins placed by automatic annotation (unreviewed entries).

Member: galactokinase (EC 2.7.1.6). Genes: galK (EZ444_08480, A0A4V5PCR5)
  alpha-D-galactose + ATP = alpha-D-galactose 1-phosphate + ADP + H(+) [RHEA:13553]
Member: UDP-glucose 4-epimerase (EC 5.1.3.2). Genes: galE (EZ444_26080, A0A4R0MAA1)
  UDP-alpha-D-glucose = UDP-alpha-D-galactose [RHEA:22168]
